One subsystem of EMBL GEMs Ochrovirga pacifica S85, a genome-scale metabolic model of Ochrovirga pacifica S85: 3 reactions and 2 genes.
The model file names no subsystems; reactions are grouped by the subsystem or pathway that their identifiers have in BiGG, VMH, KEGG or MetaCyc, so a group may be only a fragment of its pathway.

1. Arabinose reductase, EC 1.1.1.2, 1.1.1.21
   L-Arabinose + H+ + NADPH <-> NADP+ + L Arabinitol  (cytosol)
   Genes: WP_010134498.1

2. Methyl cis aconitase
   2-Methylcitrate <-> Methylisocitrate  (cytosol)

3. B phosphoglucomutase, EC 5.4.2.6
   Beta D glucose 6 phosphate <-> Beta D Glucose 1 phosphate  (cytosol)
   Genes: WP_010136932.1

Subsystem: Carbohydrates and related molecules